# Ether lipid metabolism - Parabacteroides johnsonii
KEGG pathway pjo00565
Organism: Parabacteroides johnsonii (Prokaryotes > Bacteria > Bacteroidota > Parabacteroides)
Projected from a reference pathway through KEGG orthologs, so not all of it need apply to this organism.
Class: Metabolism > Lipid metabolism

Reactions
O-1-Alk-1-enyl-2-acyl-sn-glycero-3-phosphoethanolamine => 1-(1-Alkenyl)-sn-glycero-3-phosphoethanolamine. O-1-Alk-1-enyl-2-acyl-sn-glycero-3-phosphoethanolamine + H2O <=> 1-(1-Alkenyl)-sn-glycero-3-phosphoethanolamine + Carboxylate (R07379, EC 3.1.1.4). Catalysed by phospholipase A1/A2: LK449_12090.
1-Radyl-2-acyl-sn-glycero-3-phosphocholine => 1-Organyl-2-lyso-sn-glycero-3-phosphocholine. 1-Radyl-2-acyl-sn-glycero-3-phosphocholine + H2O <=> 1-Organyl-2-lyso-sn-glycero-3-phosphocholine + Carboxylate (R07387, EC 3.1.1.4). Catalysed by phospholipase A1/A2: LK449_12090.
